L-proline degradation into L-glutamate in Haloflavibacter putidus

Class: Amino-acid degradation. Proteins placed by automatic annotation (unreviewed entries).

Sub-pathway: L-glutamate from L-proline
Step 2 of 2: L-glutamate gamma-semialdehyde dehydrogenase (EC 1.2.1.88). Genes: pruA (FKR84_09490, A0A507ZJ05)
  L-glutamate 5-semialdehyde + NAD(+) + H2O = L-glutamate + NADH + 2 H(+) [RHEA:30235]
